One subsystem of EMBL GEMs Psychroflexus halocasei DSM 23581, a genome-scale metabolic model of Psychroflexus halocasei DSM 23581: 42 reactions and 24 genes.
The model file names no subsystems; reactions are grouped by the subsystem or pathway that their identifiers have in BiGG, VMH, KEGG or MetaCyc, so a group may be only a fragment of its pathway.

1. Acetyl-CoA C-acyltransferase (decanoyl-CoA) (r), EC 2.3.1.9
   3-Oxododecanoyl-CoA + Coenzyme A → Acetyl-CoA + Decanoyl-CoA (n-C10:0CoA)  (cytosol)
   Genes: WP_093240117.1

2. Acetyl-CoA C-acetyltransferase, EC 2.3.1.9
   2 Acetyl-CoA ⇌ Acetoacetyl-CoA + Coenzyme A  (cytosol)
   Genes: WP_093240117.1 or WP_093241630.1 or WP_093243818.1

3. 3-hydroxyacyl-CoA dehydrogenase (acetoacetyl-CoA), EC 1.1.1.35
   Acetoacetyl-CoA + H+ + Nicotinamide adenine dinucleotide - reduced ⇌ (S)-3-Hydroxybutanoyl-CoA + Nicotinamide adenine dinucleotide  (cytosol)
   Genes: WP_093239628.1

4. 3-hydroxyacyl-CoA dehydratase (3-hydroxybutanoyl-CoA), EC 4.2.1.55
   (S)-3-Hydroxybutanoyl-CoA ⇌ Crotonoyl-CoA + H2O  (cytosol)
   Genes: WP_093245542.1

5. Acyl-CoA dehydrogenase (butanoyl-CoA), EC 1.3.99.3
   Butanoyl-CoA + Flavin adenine dinucleotide oxidized ⇌ Crotonoyl-CoA + Flavin adenine dinucleotide reduced  (cytosol)
   Genes: WP_093238106.1 or WP_093244411.1

6. Acetyl-CoA C-acyltransferase (butanoyl-CoA) (r), EC 2.3.1.9
   Acetyl-CoA + Butanoyl-CoA ⇌ 3-Oxohexanoyl-CoA + Coenzyme A  (cytosol)
   Genes: WP_093240117.1

7. 3-hydroxyacyl-CoA dehydrogenase (3-oxohexanoyl-CoA), EC 1.1.1.35
   3-Oxohexanoyl-CoA + H+ + Nicotinamide adenine dinucleotide - reduced ⇌ (S)-3-Hydroxyhexanoyl-CoA + Nicotinamide adenine dinucleotide  (cytosol)
   Genes: WP_093239628.1 or WP_093240109.1

8. 3-hydroxyacyl-CoA dehydratase (3-hydroxyhexanoyl-CoA), EC 4.2.1.74
   (S)-3-Hydroxyhexanoyl-CoA ⇌ H2O + Trans-Hex-2-enoyl-CoA  (cytosol)
   Genes: WP_093245542.1

9. Acyl-CoA dehydrogenase (hexanoyl-CoA), EC 1.3.99.3
   Flavin adenine dinucleotide oxidized + Hexanoyl-CoA (n-C6:0CoA) ⇌ Flavin adenine dinucleotide reduced + Trans-Hex-2-enoyl-CoA  (cytosol)
   Genes: WP_093238106.1 or WP_093244411.1

10. Acetyl-CoA C-acyltransferase (hexanoyl-CoA) (r), EC 2.3.1.9
   Acetyl-CoA + Hexanoyl-CoA (n-C6:0CoA) ⇌ 3-Oxooctanoyl-CoA + Coenzyme A  (cytosol)
   Genes: WP_093240117.1

11. 3-hydroxyacyl-CoA dehydrogenase (3-oxooctanoyl-CoA), EC 1.1.1.35
   3-Oxooctanoyl-CoA + H+ + Nicotinamide adenine dinucleotide - reduced ⇌ (S)-3-Hydroxyoctanoyl-CoA + Nicotinamide adenine dinucleotide  (cytosol)
   Genes: WP_093239628.1 or WP_093240109.1

12. 3-hydroxyacyl-CoA dehydratase (3-hydroxyoctanoyl-CoA), EC 4.2.1.74
   (S)-3-Hydroxyoctanoyl-CoA ⇌ H2O + Trans-Oct-2-enoyl-CoA  (cytosol)
   Genes: WP_093245542.1

13. Acyl-CoA dehydrogenase (octanoyl-CoA), EC 1.3.99.3
   Flavin adenine dinucleotide oxidized + Octanoyl-CoA (n-C8:0CoA) ⇌ Flavin adenine dinucleotide reduced + Trans-Oct-2-enoyl-CoA  (cytosol)
   Genes: WP_093238106.1

14. Acetyl-CoA C-acyltransferase (octanoyl-CoA) (r), EC 2.3.1.9
   Acetyl-CoA + Octanoyl-CoA (n-C8:0CoA) ⇌ 3-Oxodecanoyl-CoA + Coenzyme A  (cytosol)
   Genes: WP_093240117.1

15. 3-hydroxyacyl-CoA dehydrogenase (3-oxodecanoyl-CoA), EC 1.1.1.35
   3-Oxodecanoyl-CoA + H+ + Nicotinamide adenine dinucleotide - reduced ⇌ (S)-3-Hydroxydecanoyl-CoA + Nicotinamide adenine dinucleotide  (cytosol)
   Genes: WP_093239628.1 or WP_093240109.1

16. 3-hydroxyacyl-CoA dehydratase (3-hydroxydecanoyl-CoA), EC 4.2.1.74
   (S)-3-Hydroxydecanoyl-CoA ⇌ Trans-Dec-2-enoyl-CoA + H2O  (cytosol)
   Genes: WP_093245542.1

17. Acyl-CoA dehydrogenase (decanoyl-CoA), EC 1.3.99.3
   Decanoyl-CoA (n-C10:0CoA) + Flavin adenine dinucleotide oxidized ⇌ Trans-Dec-2-enoyl-CoA + Flavin adenine dinucleotide reduced  (cytosol)
   Genes: WP_093238106.1

18. Acetyl-CoA C-acyltransferase (dodecanoyl-CoA) (r), EC 2.3.1.9
   Acetyl-CoA + Dodecanoyl-CoA (n-C12:0CoA) ⇌ 3-Oxotetradecanoyl-CoA + Coenzyme A  (cytosol)
   Genes: WP_093240117.1

19. 3-hydroxyacyl-CoA dehydrogenase (3-oxotetradecanoyl-CoA), EC 1.1.1.35
   3-Oxotetradecanoyl-CoA + H+ + Nicotinamide adenine dinucleotide - reduced ⇌ (S)-3-Hydroxytetradecanoyl-CoA + Nicotinamide adenine dinucleotide  (cytosol)
   Genes: WP_093239628.1 or WP_093240109.1

20. 3-hydroxyacyl-CoA dehydratase (3-hydroxytetradecanoyl-CoA), EC 4.2.1.74
   (S)-3-Hydroxytetradecanoyl-CoA ⇌ H2O + Trans-Tetradec-2-enoyl-CoA  (cytosol)
   Genes: WP_093245542.1

21. Acyl-CoA dehydrogenase (tetradecanoyl-CoA), EC 1.3.99.3
   Flavin adenine dinucleotide oxidized + Tetradecanoyl-CoA (n-C14:0CoA) ⇌ Flavin adenine dinucleotide reduced + Trans-Tetradec-2-enoyl-CoA  (cytosol)
   Genes: WP_093238106.1

22. 3-cis-2-trans-enoyl-CoA isomerase, EC 5.3.3.8
   Tetradecenoyl-CoA (n-C14:1CoA) ⇌ Trans-Tetradec-2-enoyl-CoA  (cytosol)
   Genes: WP_093245542.1

23. Acetyl-CoA C-acyltransferase (tetradecanoyl-CoA) (r), EC 2.3.1.9
   Acetyl-CoA + Tetradecanoyl-CoA (n-C14:0CoA) ⇌ 3-Oxohexadecanoyl-CoA + Coenzyme A  (cytosol)
   Genes: WP_093240117.1

24. 3-hydroxyacyl-CoA dehydrogenase (3-oxohexadecanoyl-CoA), EC 1.1.1.35
   3-Oxohexadecanoyl-CoA + H+ + Nicotinamide adenine dinucleotide - reduced ⇌ (S)-3-Hydroxyhexadecanoyl-CoA + Nicotinamide adenine dinucleotide  (cytosol)
   Genes: WP_093239628.1 or WP_093240109.1

25. 3-hydroxyacyl-CoA dehydratase (3-hydroxyhexadecanoyl-CoA), EC 4.2.1.74
   (S)-3-Hydroxyhexadecanoyl-CoA ⇌ H2O + Trans-Hexadec-2-enoyl-CoA  (cytosol)
   Genes: WP_093245542.1

26. Acyl-CoA dehydrogenase (hexadecanoyl-CoA), EC 1.3.99.3
   Flavin adenine dinucleotide oxidized + Palmitoyl-CoA (n-C16:0CoA) ⇌ Flavin adenine dinucleotide reduced + Trans-Hexadec-2-enoyl-CoA  (cytosol)
   Genes: WP_093238106.1

27. 3-cis-2-trans-enoyl-CoA isomerase, EC 5.3.3.8
   Hexadecenoyl-CoA (n-C16:1CoA) ⇌ Trans-Hexadec-2-enoyl-CoA  (cytosol)
   Genes: WP_093245542.1

28. Acetyl-CoA carboxylase, EC 6.4.1.2
   Acetyl-CoA + ATP + Bicarbonate → ADP + H+ + Malonyl-CoA + Phosphate  (cytosol)
   Genes: (WP_093240589.1 and WP_093240597.1) or (WP_093238635.1 and WP_093239573.1 and WP_093240591.1 and WP_093244442.1)

29. Malonyl-CoA-ACP transacylase, EC 2.3.1.86
   Acyl carrier protein + Malonyl-CoA ⇌ Coenzyme A + Malonyl-[acyl-carrier protein]  (cytosol)
   Genes: WP_093243871.1

30. Beta-ketoacyl-ACP synthase, EC 2.3.1.86
   Acetyl-ACP + H+ + Malonyl-[acyl-carrier protein] → Acyl carrier protein + Acetoacetyl-ACP + CO2  (cytosol)
   Genes: WP_093238638.1 or WP_093238667.1 or (WP_093238667.1 and WP_093238732.1)

31. Acetyl-CoA ACP transacylase, EC 2.3.1.86
   Acyl carrier protein + Acetyl-CoA ⇌ Acetyl-ACP + Coenzyme A  (cytosol)
   Genes: WP_093238638.1 or WP_093238667.1 or WP_093238732.1 or WP_093244058.1 or (WP_093238670.1 and WP_093244058.1)

32. Beta-ketoacyl-ACP synthase (2), EC 2.3.1.180
   Acetyl-CoA + H+ + Malonyl-[acyl-carrier protein] → Acetoacetyl-ACP + CO2 + Coenzyme A  (cytosol)
   Genes: WP_093238638.1 or WP_093238667.1 or WP_093244058.1 or (WP_093238667.1 and WP_093238732.1)

33. 3-hydroxy-myristoyl-ACP synthesis
   Dodecanoyl-ACP (n-C12:0ACP) + 2 H+ + Malonyl-[acyl-carrier protein] + Nicotinamide adenine dinucleotide phosphate - reduced → (R)-3-Hydroxytetradecanoyl-[acyl-carrier protein] + Acyl carrier protein + CO2 + Nicotinamide adenine dinucleotide phosphate  (cytosol)
   Genes: (WP_093238667.1 and WP_093244186.1) or (WP_093238667.1 and WP_093238732.1 and WP_093241353.1) or (WP_093238667.1 and WP_093238732.1 and WP_093241535.1) or (WP_093238667.1 and WP_093238732.1 and WP_093245841.1)

34. Malonyl-ACP decarboxylase, EC 4.1.1.87
   H+ + Malonyl-[acyl-carrier protein] → Acetyl-ACP + CO2  (cytosol)
   Genes: WP_093238638.1 or WP_093238667.1

35. Acyl-CoA dehydrogenase (dodecanoyl-CoA), EC 1.3.99.3
   Dodecanoyl-CoA (n-C12:0CoA) + Flavin adenine dinucleotide oxidized → Trans-Dodec-2-enoyl-CoA + Flavin adenine dinucleotide reduced  (cytosol)
   Genes: WP_093238106.1

36. 3-hydroxyacyl-CoA dehydratase (3-hydroxydodecanoyl-CoA), EC 4.2.1.74
   (S)-3-Hydroxydodecanoyl-CoA ⇌ Trans-Dodec-2-enoyl-CoA + H2O  (cytosol)
   Genes: WP_093245542.1

37. Acyl-CoA dehydrogenase (octadecanoyl-CoA)
   Flavin adenine dinucleotide oxidized + Stearoyl-CoA (n-C18:0CoA) ⇌ Flavin adenine dinucleotide reduced + Trans-Octadec-2-enoyl-CoA  (cytosol)
   Genes: WP_093238106.1

38. 3-cis-2-trans-enoyl-CoA isomerase, EC 5.3.3.8
   Octadecenoyl-CoA (n-C18:1CoA) ⇌ Trans-Octadec-2-enoyl-CoA  (cytosol)
   Genes: WP_093245542.1

39. 3-hydroxyacyl-CoA dehydratase (3-hydroxyoctadecanoyl-CoA), EC 4.2.1.134
   (S)-3-Hydroxyoctadecanoyl-CoA ⇌ H2O + Trans-Octadec-2-enoyl-CoA  (cytosol)
   Genes: WP_093245542.1

40. 3-hydroxyacyl-CoA dehydrogenase (3-oxododecanoyl-CoA), EC 1.1.1.35
   3-Oxododecanoyl-CoA + H+ + Nicotinamide adenine dinucleotide - reduced ⇌ (S)-3-Hydroxydodecanoyl-CoA + Nicotinamide adenine dinucleotide  (cytosol)
   Genes: WP_093239628.1 or WP_093240109.1

41. 3-hydroxyacyl-CoA dehydrogenase (3-oxooctadecanoyl-CoA), peroxisomal, EC 1.1.1.35
   3-Oxooctadecanoyl-CoA + H+ + Nicotinamide adenine dinucleotide - reduced ⇌ (S)-3-Hydroxyoctadecanoyl-CoA + Nicotinamide adenine dinucleotide  (cytosol)
   Genes: WP_093239628.1

42. 3-hydroxyacyl-CoA dehydrogenase (3-oxooctadecanoyl-CoA), EC 1.1.1.35
   (S)-3-Hydroxyoctadecanoyl-CoA + Nicotinamide adenine dinucleotide → 3-Oxooctadecanoyl-CoA + H+ + Nicotinamide adenine dinucleotide - reduced  (cytosol)

Genes: WP_093240117.1, WP_093241630.1, WP_093243818.1, WP_093240589.1, WP_093240597.1, WP_093238635.1, WP_093239573.1, WP_093240591.1, WP_093244442.1, WP_093238106.1, WP_093244411.1, WP_093238638.1, WP_093238667.1, WP_093238732.1, WP_093244058.1, WP_093238670.1, WP_093245542.1, WP_093239628.1, WP_093240109.1, WP_093244186.1, WP_093241353.1, WP_093241535.1, WP_093245841.1, WP_093243871.1

Subsystem: Membrane Lipid Metabolism